A KEGG organism pathway
Organism: Sinorhizobium sp. CCBAU 05631 (Prokaryotes > Bacteria > Alphaproteobacteria > Sinorhizobium)
Projected from a reference pathway through KEGG orthologs, so not all of it need apply to this organism.

Reactions:
- 3-Hydroxyanthranilate => Cinnavalininate. 2 3-Hydroxyanthranilate + 4 Oxygen <=> Cinnavalininate + 2 Superoxide + 2 Hydrogen peroxide + 2 H+ (R02670, EC 1.11.1.21, 1.11.1.6). Catalysed by catalase: SS05631_b60930; catalase-peroxidase: SS05631_b59200.
- Indole-3-acetaldehyde => Indole-3-acetate. Indole-3-acetaldehyde + NAD+ + H2O <=> Indole-3-acetate + NADH + H+ (R02678, EC 1.2.1.3). Catalysed by aldehyde dehydrogenase (NAD+): SS05631_c26510, SS05631_c18770, SS05631_b61420, SS05631_c28410, SS05631_b58840, SS05631_a47330.
- (Indol-3-yl)acetamide => Indole-3-acetate. (Indol-3-yl)acetamide + H2O <=> Indole-3-acetate + Ammonia (R03096, EC 3.5.1.4). Catalysed by amidase: SS05631_c16430.
- 3-Indoleacetonitrile => (Indol-3-yl)acetamide. (Indol-3-yl)acetamide <=> 3-Indoleacetonitrile + H2O (R04020, EC 4.2.1.84). Catalysed by nitrile hydratase subunit alpha: SS05631_c21720; nitrile hydratase subunit beta: SS05631_c21710.
- 2-Oxoadipate => Glutaryl-CoA. 2-Oxoadipate + CoA + NAD+ <=> Glutaryl-CoA + CO2 + NADH + H+ (R01933, EC 1.2.1.-). Catalysed by dihydrolipoyl dehydrogenase: SS05631_c27940, SS05631_c34910, SS05631_c12310; 2-oxoglutarate dehydrogenase E2 component (dihydrolipoamide succinyltransferase): SS05631_c34950, SS05631_b60480.
- Glutaryl-CoA => Crotonoyl-CoA. Glutaryl-CoA + Electron-transferring flavoprotein <=> Crotonoyl-CoA + Reduced electron-transferring flavoprotein + CO2 (R02488, EC 1.3.8.6). Catalysed by glutaryl-CoA dehydrogenase: SS05631_b58340.
- Crotonoyl-CoA => (S)-3-Hydroxybutanoyl-CoA. (S)-3-Hydroxybutanoyl-CoA <=> Crotonoyl-CoA + H2O (R03026, EC 4.2.1.17). Catalysed by enoyl-CoA hydratase: SS05631_c41570; 3-hydroxyacyl-CoA dehydrogenase / enoyl-CoA hydratase / 3-hydroxybutyryl-CoA epimerase: SS05631_c01580.
- (S)-3-Hydroxybutanoyl-CoA => Acetoacetyl-CoA. (S)-3-Hydroxybutanoyl-CoA + NAD+ <=> Acetoacetyl-CoA + NADH + H+ (R01975, EC 1.1.1.35). Catalysed by 3-hydroxyacyl-CoA dehydrogenase / enoyl-CoA hydratase / 3-hydroxybutyryl-CoA epimerase: SS05631_c01580.
- Acetoacetyl-CoA => Acetyl-CoA. 2 Acetyl-CoA <=> CoA + Acetoacetyl-CoA (R00238, EC 2.3.1.9). Catalysed by acetyl-CoA C-acetyltransferase: SS05631_c01590, SS05631_c36820, SS05631_a46630, SS05631_c27950, SS05631_c05960.
- 5-Hydroxyindoleacetaldehyde => 5-Hydroxyindoleacetate. 5-Hydroxyindoleacetaldehyde + NAD+ + H2O <=> 5-Hydroxyindoleacetate + H+ + NADH (R04903, EC 1.2.1.3). Catalysed by aldehyde dehydrogenase (NAD+): SS05631_c26510, SS05631_c18770, SS05631_b61420, SS05631_c28410, SS05631_b58840, SS05631_a47330.

The pathway described above: Tryptophan metabolism - Sinorhizobium sp. CCBAU 05631
KEGG pathway sino00380
Class: Metabolism > Amino acid metabolism
